L-homocysteine biosynthesis in Cryobacterium gelidum

Class: Amino-acid biosynthesis. Proteins placed by automatic annotation (unreviewed entries).

Sub-pathway: L-homocysteine from S-adenosyl-L-homocysteine
Step 1 of 1: adenosylhomocysteinase (EC 3.13.2.1). Genes: ahcY (E3T50_06330, A0A4R9AWN4)
  S-adenosyl-L-homocysteine + H2O = L-homocysteine + adenosine [RHEA:21708]
